L-tryptophan biosynthesis in Thalassovita litoralis

Class: Amino-acid biosynthesis. Proteins placed by automatic annotation (unreviewed entries).

Sub-pathway: L-tryptophan from chorismate
Step 1 of 5: anthranilate synthase (EC 4.1.3.27). Genes: trpE (SAMN06265173_11944, A0A521ETG1)
  chorismate + L-glutamine = anthranilate + pyruvate + L-glutamate + H(+) [RHEA:21732]
Step 2 of 5: anthranilate phosphoribosyltransferase (EC 2.4.2.18). Genes: trpD (SAMN06265173_11940, A0A521ET86)
  N-(5-phospho-beta-D-ribosyl)anthranilate + diphosphate = 5-phospho-alpha-D-ribose 1-diphosphate + anthranilate [RHEA:11768]
Step 3 of 5: phosphoribosylanthranilate isomerase (EC 5.3.1.24). Genes: trpF (SAMN06265173_13626, A0A521FMK6)
  N-(5-phospho-beta-D-ribosyl)anthranilate = 1-(2-carboxyphenylamino)-1-deoxy-D-ribulose 5-phosphate [RHEA:21540]
Step 4 of 5: indole-3-glycerol-phosphate synthase (EC 4.1.1.48). Genes: trpC (SAMN06265173_11938, A0A521ETB0)
  1-(2-carboxyphenylamino)-1-deoxy-D-ribulose 5-phosphate + H(+) = (1S,2R)-1-C-(indol-3-yl)glycerol 3-phosphate + CO2 + H2O [RHEA:23476]
Step 5 of 5: tryptophan synthase (EC 4.2.1.20). Genes: trpA (SAMN06265173_13637, A0A521FMH2), trpB (SAMN06265173_13627, A0A521FMN6)
  (1S,2R)-1-C-(indol-3-yl)glycerol 3-phosphate + L-serine = D-glyceraldehyde 3-phosphate + L-tryptophan + H2O [RHEA:10532]
